Pathway: Novobiocin biosynthesis - Candidatus Kinetoplastidibacterium kentomonadis
KEGG pathway kso00401
Organism: Candidatus Kinetoplastidibacterium kentomonadis (Prokaryotes > Bacteria > Betaproteobacteria > Kinetoplastidibacterium)
Projected from a reference pathway through KEGG orthologs, so not all of it need apply to this organism.
Class: Metabolism > Biosynthesis of other secondary metabolites

## Reactions
- L-Tyrosine <=> 3-(4-Hydroxyphenyl)pyruvate. L-Tyrosine + 2-Oxoglutarate <=> 3-(4-Hydroxyphenyl)pyruvate + L-Glutamate (R00734, EC 2.6.1.57, 2.6.1.9). Catalysed by histidinol-phosphate aminotransferase: hisC (CKSOR_00372); aromatic-amino-acid transaminase: tyrB (CKSOR_00235).
- Prephenate => 3-(4-Hydroxyphenyl)pyruvate. Prephenate + NAD+ <=> 3-(4-Hydroxyphenyl)pyruvate + CO2 + NADH + H+ (R01728, EC 1.3.1.12). Catalysed by prephenate dehydrogenase: tyrA (CKSOR_00412).
